MapMan bin: Cellular respiration > tricarboxylic acid cycle > succinyl-CoA ligase heterodimer
Species: Allium sativum
Database: MapMan bin assignment (PLAZA 5.0)
Identifier: 2.3.5
Parent bin: Cellular respiration > tricarboxylic acid cycle
Child terms with annotated genes: Cellular respiration > tricarboxylic acid cycle > succinyl-CoA ligase heterodimer > subunit alpha (3); Cellular respiration > tricarboxylic acid cycle > succinyl-CoA ligase heterodimer > subunit beta (2)

Cellular respiration > tricarboxylic acid cycle > succinyl-CoA ligase heterodimer > subunit alpha (3):
- Asa5G00535
- Asa6G00605
- Asa5G00536

Cellular respiration > tricarboxylic acid cycle > succinyl-CoA ligase heterodimer > subunit beta (2):
Asa3G04780 Asa8G05325
